MapMan bin: Protein homeostasis > ubiquitin-proteasome system > 26S proteasome > 19S regulatory particle > ATPase components
Species: Coffea canephora
Database: MapMan bin assignment (PLAZA 5.0)
Identifier: 19.2.5.2.1
Parent bin: Protein homeostasis > ubiquitin-proteasome system > 26S proteasome > 19S regulatory particle
Child terms with annotated genes: Protein homeostasis > ubiquitin-proteasome system > 26S proteasome > 19S regulatory particle > ATPase components > regulatory component RPT1 (1); Protein homeostasis > ubiquitin-proteasome system > 26S proteasome > 19S regulatory particle > ATPase components > regulatory component RPT2 (1); Protein homeostasis > ubiquitin-proteasome system > 26S proteasome > 19S regulatory particle > ATPase components > regulatory component RPT3 (1); Protein homeostasis > ubiquitin-proteasome system > 26S proteasome > 19S regulatory particle > ATPase components > regulatory component RPT4 (1); Protein homeostasis > ubiquitin-proteasome system > 26S proteasome > 19S regulatory particle > ATPase components > regulatory component RPT5 (1); Protein homeostasis > ubiquitin-proteasome system > 26S proteasome > 19S regulatory particle > ATPase components > regulatory component RPT6 (2)

Protein homeostasis > ubiquitin-proteasome system > 26S proteasome > 19S regulatory particle > ATPase components > regulatory component RPT1 (1):
- Cc04_g00590

Protein homeostasis > ubiquitin-proteasome system > 26S proteasome > 19S regulatory particle > ATPase components > regulatory component RPT2 (1):
- Cc01_g17400

Protein homeostasis > ubiquitin-proteasome system > 26S proteasome > 19S regulatory particle > ATPase components > regulatory component RPT3 (1):
- Cc01_g15400

Protein homeostasis > ubiquitin-proteasome system > 26S proteasome > 19S regulatory particle > ATPase components > regulatory component RPT4 (1):
Cc02_g17230

Protein homeostasis > ubiquitin-proteasome system > 26S proteasome > 19S regulatory particle > ATPase components > regulatory component RPT5 (1):
Cc02_g34180

Protein homeostasis > ubiquitin-proteasome system > 26S proteasome > 19S regulatory particle > ATPase components > regulatory component RPT6 (2):
- Cc04_g03870
- Cc06_g09040
